# Multi-process regulation > phosphatidylinositol and inositol phosphate system > phosphatidylinositol 3,5-bisphosphate signalling > phosphatidylinositol 3-phosphate 5-kinase (FAB1)

Organism: Arabidopsis thaliana
Source: MapMan bin assignment (MapMan store resource 532)

Genes assigned to this bin (4):
FAB1A, FAB1B, FAB1C, FAB1D

Identifier: 27.6.3.1
Parent bin: Multi-process regulation > phosphatidylinositol and inositol phosphate system > phosphatidylinositol 3,5-bisphosphate signalling
